Galactose metabolism in Flavobacterium frigidarium
Subsystem of Flavobacterium_frigidarium_S25_bc21__testmultiplegenomes.RAST.fbamodel (TheMEMOLab/SalmonMicrobialGenomeAtlas_SMGA), a genome-scale metabolic model of Flavobacterium frigidarium. It holds 5 reactions and 8 genes.
The model file names no subsystems; reactions are grouped by the subsystem or pathway that their identifiers have in BiGG, VMH, KEGG or MetaCyc, so a group may be only a fragment of its pathway.

1. ATP:D-tagatose-6-phosphate 1-phosphotransferase (rxn02314_c0), EC 2.7.1.11, 2.7.1.144, 2.7.1.56
   ATP + D-Tagatose 6-phosphate <-> ADP + H+ + D-Tagatose 1,6-biphosphate  (cytosol_0)
   Genes: Flavobacterium_frigidarium_S25_bc21__testmultiplegenomes.RAST.CDS.414 or Flavobacterium_frigidarium_S25_bc21__testmultiplegenomes.RAST.CDS.415

2. UDPglucose 4-epimerase (rxn00214_c0), EC 5.1.3.2
   UDP-glucose <-> UDP-galactose  (cytosol_0)
   Genes: Flavobacterium_frigidarium_S25_bc21__testmultiplegenomes.RAST.CDS.1088 or Flavobacterium_frigidarium_S25_bc21__testmultiplegenomes.RAST.CDS.247 or Flavobacterium_frigidarium_S25_bc21__testmultiplegenomes.RAST.CDS.2224 or Flavobacterium_frigidarium_S25_bc21__testmultiplegenomes.RAST.CDS.235

3. UDPglucose:alpha-D-galactose-1-phosphate uridylyltransferase (rxn00701_c0), EC 2.7.7.12
   UDP-glucose + D-Galactose 1-phosphate <-> UDP-galactose + Glucose-1-phosphate  (cytosol_0)
   Genes: Flavobacterium_frigidarium_S25_bc21__testmultiplegenomes.RAST.CDS.246

4. ATP:D-galactose 1-phosphotransferase (rxn00808_c0), EC 2.7.1.6
   ATP + Galactose -> ADP + H+ + D-Galactose 1-phosphate  (cytosol_0)
   Genes: Flavobacterium_frigidarium_S25_bc21__testmultiplegenomes.RAST.CDS.245

5. UTP alpha D galactose 1 phosphate uridylyltransferase (rxn00355_c0), EC 2.7.7.10
   UTP + D-Galactose 1-phosphate -> PPi + UDP-galactose  (cytosol_0)
   Genes: Flavobacterium_frigidarium_S25_bc21__testmultiplegenomes.RAST.CDS.246